A KEGG organism pathway
Organism: Corynebacterium doosanense (Prokaryotes > Bacteria > Actinomycetota > Corynebacterium)
Derived from the reference map by orthology, which does not show that the pathway is active here.

Genes
* CDOO_10435: ribonuclease E [K08300; EC 3.1.26.12]
* eno (CDOO_04750): enolase [K01689; EC 4.2.1.11]
* CDOO_08665: polynucleotide phosphorylase [K00962; EC 2.7.7.8]
* CDOO_05750: DEAD/DEAH box helicase [K05592; EC 5.6.2.7]
* CDOO_04430: ATP-dependent DNA helicase RecQ [K03654; EC 5.6.2.4]
* CDOO_05945: transcription termination factor Rho [K03628]
* CDOO_08630: ribonuclease J [K12574; EC 3.1.-.-]
* dnaK (CDOO_12285): molecular chaperone DnaK [K04043]
* groEL (CDOO_03190): molecular chaperone GroEL [K04077; EC 5.6.1.7]
* groEL (CDOO_11840): molecular chaperone GroEL [K04077; EC 5.6.1.7]
* CDOO_04485: transcriptional regulator [K22468; EC 2.7.4.34]
* CDOO_11820: polyphosphate kinase [K22468; EC 2.7.4.34]
* CDOO_13175: Poly(A) polymerase PcnA [K00974; EC 2.7.7.72, 3.1.3.-, 3.1.4.-]

This pathway is RNA degradation - Corynebacterium doosanense.
KEGG pathway cdo03018
Class: Genetic Information Processing > Folding, sorting and degradation
